# Vesicle trafficking > post-Golgi trafficking > vesicle tethering > GARP/EARP complexes

Organism: Punica granatum
Source: MapMan bin assignment (PLAZA 5.0)

Vesicle trafficking > post-Golgi trafficking > vesicle tethering > GARP/EARP complexes > component VPS51/UNH (1):
- PGR119G2139

Vesicle trafficking > post-Golgi trafficking > vesicle tethering > GARP/EARP complexes > component VPS52/POK (1):
PGR031G1280

Vesicle trafficking > post-Golgi trafficking > vesicle tethering > GARP/EARP complexes > component VPS53/HIT1 (1):
- PGR042G2316

Vesicle trafficking > post-Golgi trafficking > vesicle tethering > GARP/EARP complexes > EARP-specific component Syndetin-like (1):
PGR102G0426

Identifier: 22.3.4.8
Parent bin: Vesicle trafficking > post-Golgi trafficking > vesicle tethering
Child terms with annotated genes: Vesicle trafficking > post-Golgi trafficking > vesicle tethering > GARP/EARP complexes > component VPS51/UNH (1); Vesicle trafficking > post-Golgi trafficking > vesicle tethering > GARP/EARP complexes > component VPS52/POK (1); Vesicle trafficking > post-Golgi trafficking > vesicle tethering > GARP/EARP complexes > component VPS53/HIT1 (1); Vesicle trafficking > post-Golgi trafficking > vesicle tethering > GARP/EARP complexes > EARP-specific component Syndetin-like (1)
